LOC103845497 targets (part 2 of 2)
Brassica rapa, PlantRegMap

Genes with the motif in their promoter, continued:
LOC103851638, LOC103851639, LOC103851642, LOC103851675, LOC103851691, LOC103851729, LOC103851741, LOC103851765, LOC103851798, LOC103851889, LOC103851902, LOC103851927, LOC103851966, LOC103852005, LOC103852021, LOC103852022, LOC103852024, LOC103852039, LOC103852057, LOC103852058, LOC103852076, LOC103852100, LOC103852129, LOC103852131, LOC103852138,
LOC103852145, LOC103852176, LOC103852189, LOC103852266, LOC103852268, LOC103852343, LOC103852348, LOC103852453, LOC103852497, LOC103852500, LOC103852544, LOC103852575, LOC103852588, LOC103852665, LOC103852671, LOC103852678, LOC103852684, LOC103852706, LOC103852792, LOC103852877, LOC103852899, LOC103852900, LOC103852918, LOC103852924, LOC103852969,
LOC103853000, LOC103853003, LOC103853010, LOC103853082, LOC103853120, LOC103853133, LOC103853148, LOC103853169, LOC103853177, LOC103853213, LOC103853223, LOC103853251, LOC103853265, LOC103853276, LOC103853282, LOC103853285, LOC103853321, LOC103853366, LOC103853412, LOC103853444, LOC103853474, LOC103853487, LOC103853496, LOC103853514, LOC103853569,
LOC103853574, LOC103853587, LOC103853599, LOC103853607, LOC103853609, LOC103853615, LOC103853628, LOC103853639, LOC103853713, LOC103853730, LOC103853731, LOC103853892, LOC103853920, LOC103853935, LOC103853938, LOC103853951, LOC103853967, LOC103854017, LOC103854024, LOC103854050, LOC103854074, LOC103854101, LOC103854118, LOC103854120, LOC103854131,
LOC103854141, LOC103854142, LOC103854150, LOC103854227, LOC103854242, LOC103854246, LOC103854266, LOC103854307, LOC103854308, LOC103854358, LOC103854382, LOC103854390, LOC103854400, LOC103854406, LOC103854423, LOC103854469, LOC103854475, LOC103854500, LOC103854503, LOC103854511, LOC103854526, LOC103854535, LOC103854566, LOC103854635, LOC103854646,
LOC103854671, LOC103854721, LOC103854737, LOC103854754, LOC103854779, LOC103854809, LOC103854850, LOC103854863, LOC103854940, LOC103854968, LOC103854985, LOC103854986, LOC103854991, LOC103855003, LOC103855004, LOC103855036, LOC103855095, LOC103855099, LOC103855118, LOC103855120, LOC103855131, LOC103855140, LOC103855151, LOC103855152, LOC103855154,
LOC103855216, LOC103855225, LOC103855226, LOC103855246, LOC103855381, LOC103855392, LOC103855393, LOC103855407, LOC103855408, LOC103855428, LOC103855429, LOC103855455, LOC103855458, LOC103855472, LOC103855564, LOC103855584, LOC103855592, LOC103855623, LOC103855624, LOC103855628, LOC103855721, LOC103855741, LOC103855760, LOC103855770, LOC103855771,
LOC103855816, LOC103855817, LOC103855827, LOC103855843, LOC103855857, LOC103855862, LOC103855867, LOC103855877, LOC103855900, LOC103855947, LOC103856052, LOC103856053, LOC103856080, LOC103856091, LOC103856112, LOC103856120, LOC103856126, LOC103856136, LOC103856148, LOC103856149, LOC103856154, LOC103856181, LOC103856190, LOC103856191, LOC103856221,
LOC103856272, LOC103856294, LOC103856310, LOC103856329, LOC103856343, LOC103856346, LOC103856361, LOC103856372, LOC103856373, LOC103856380, LOC103856400, LOC103856414, LOC103856430, LOC103856431, LOC103856456, LOC103856468, LOC103856499, LOC103856502, LOC103856503, LOC103856511, LOC103856528, LOC103856529, LOC103856649, LOC103856685, LOC103856688,
LOC103856689, LOC103856691, LOC103856708, LOC103856715, LOC103856717, LOC103856721, LOC103856736, LOC103856737, LOC103856752, LOC103856753, LOC103856776, LOC103856781, LOC103856821, LOC103856843, LOC103856869, LOC103856877, LOC103856896, LOC103856917, LOC103856919, LOC103857038, LOC103857039, LOC103857083, LOC103857085, LOC103857089, LOC103857128,
LOC103857134, LOC103857174, LOC103857185, LOC103857187, LOC103857193, LOC103857218, LOC103857226, LOC103857258, LOC103857264, LOC103857269, LOC103857292, LOC103857301, LOC103857365, LOC103857389, LOC103857450, LOC103857525, LOC103857556, LOC103857565, LOC103857577, LOC103857604, LOC103857606, LOC103857672, LOC103857714, LOC103857735, LOC103857756,
LOC103857787, LOC103857802, LOC103857859, LOC103857864, LOC103857884, LOC103857929, LOC103857955, LOC103857956, LOC103857963, LOC103858001, LOC103858014, LOC103858028, LOC103858044, LOC103858084, LOC103858108, LOC103858109, LOC103858133, LOC103858149, LOC103858150, LOC103858155, LOC103858157, LOC103858164, LOC103858180, LOC103858184, LOC103858185,
LOC103858193, LOC103858194, LOC103858206, LOC103858241, LOC103858257, LOC103858307, LOC103858345, LOC103858346, LOC103858361, LOC103858406, LOC103858416, LOC103858453, LOC103858512, LOC103858539, LOC103858576, LOC103858584, LOC103858611, LOC103858624, LOC103858649, LOC103858653, LOC103858704, LOC103858766, LOC103858767, LOC103858768, LOC103858773,
LOC103858791, LOC103858824, LOC103858830, LOC103858852, LOC103858891, LOC103858916, LOC103858919, LOC103858937, LOC103858938, LOC103858945, LOC103859020, LOC103859031, LOC103859062, LOC103859109, LOC103859125, LOC103859143, LOC103859148, LOC103859161, LOC103859173, LOC103859174, LOC103859176, LOC103859254, LOC103859290, LOC103859307, LOC103859308,
LOC103859318, LOC103859322, LOC103859331, LOC103859351, LOC103859353, LOC103859393, LOC103859419, LOC103859432, LOC103859436, LOC103859443, LOC103859458, LOC103859502, LOC103859507, LOC103859516, LOC103859527, LOC103859534, LOC103859548, LOC103859549, LOC103859552, LOC103859606, LOC103859623, LOC103859624, LOC103859687, LOC103859688, LOC103859755,
LOC103859844, LOC103859886, LOC103859941, LOC103860001, LOC103860007, LOC103860109, LOC103860117, LOC103860120, LOC103860126, LOC103860147, LOC103860155, LOC103860159, LOC103860177, LOC103860275, LOC103860319, LOC103860331, LOC103860372, LOC103860475, LOC103860587, LOC103860602, LOC103860625, LOC103860637, LOC103860639, LOC103860652, LOC103860678,
LOC103860681, LOC103860687, LOC103860727, LOC103860837, LOC103860847, LOC103860860, LOC103860862, LOC103860864, LOC103860891, LOC103860892, LOC103860920, LOC103860948, LOC103860950, LOC103860989, LOC103861076, LOC103861092, LOC103861128, LOC103861139, LOC103861162, LOC103861167, LOC103861228, LOC103861240, LOC103861246, LOC103861279, LOC103861282,
LOC103861294, LOC103861301, LOC103861307, LOC103861314, LOC103861322, LOC103861342, LOC103861375, LOC103861386, LOC103861441, LOC103861465, LOC103861471, LOC103861519, LOC103861520, LOC103861548, LOC103861550, LOC103861556, LOC103861564, LOC103861568, LOC103861569, LOC103861577, LOC103861600, LOC103861618, LOC103861661, LOC103861695, LOC103861713,
LOC103861735, LOC103861743, LOC103861772, LOC103861779, LOC103861815, LOC103861823, LOC103861831, LOC103861848, LOC103861861, LOC103861891, LOC103861930, LOC103861947, LOC103861950, LOC103861982, LOC103861997, LOC103862047, LOC103862060, LOC103862082, LOC103862100, LOC103862119, LOC103862129, LOC103862133, LOC103862137, LOC103862144, LOC103862154,
LOC103862159, LOC103862190, LOC103862194, LOC103862248, LOC103862256, LOC103862267, LOC103862275, LOC103862281, LOC103862318, LOC103862336, LOC103862359, LOC103862364, LOC103862366, LOC103862432, LOC103862454, LOC103862465, LOC103862481, LOC103862510, LOC103862516, LOC103862565, LOC103862610, LOC103862621, LOC103862631, LOC103862673, LOC103862712,
LOC103862717, LOC103862718, LOC103862719, LOC103862722, LOC103862737, LOC103862766, LOC103862767, LOC103862779, LOC103862792, LOC103862800, LOC103862809, LOC103862812, LOC103862814, LOC103862931, LOC103862955, LOC103863006, LOC103863077, LOC103863100, LOC103863118, LOC103863134, LOC103863187, LOC103863193, LOC103863242, LOC103863268, LOC103863296,
LOC103863348, LOC103863361, LOC103863371, LOC103863438, LOC103863441, LOC103863457, LOC103863490, LOC103863523, LOC103863542, LOC103863547, LOC103863613, LOC103863618, LOC103863654, LOC103863681, LOC103863799, LOC103863809, LOC103863897, LOC103863984, LOC103864013, LOC103864021, LOC103864059, LOC103864065, LOC103864066, LOC103864081, LOC103864084,
LOC103864085, LOC103864102, LOC103864119, LOC103864129, LOC103864139, LOC103864170, LOC103864172, LOC103864176, LOC103864177, LOC103864255, LOC103864291, LOC103864351, LOC103864412, LOC103864443, LOC103864547, LOC103864615, LOC103864616, LOC103864716, LOC103864732, LOC103864874, LOC103864923, LOC103864926, LOC103864943, LOC103864960, LOC103864968,
LOC103865010, LOC103865012, LOC103865027, LOC103865112, LOC103865137, LOC103865160, LOC103865192, LOC103865201, LOC103865210, LOC103865216, LOC103865241, LOC103865262, LOC103865267, LOC103865276, LOC103865302, LOC103865360, LOC103865367, LOC103865369, LOC103865373, LOC103865389, LOC103865413, LOC103865433, LOC103865457, LOC103865527, LOC103865532,
LOC103865564, LOC103865589, LOC103865593, LOC103865604, LOC103865608, LOC103865618, LOC103865621, LOC103865624, LOC103865665, LOC103865696, LOC103865717, LOC103865730, LOC103865756, LOC103865820, LOC103865826, LOC103865855, LOC103865913, LOC103865972, LOC103866014, LOC103866031, LOC103866065, LOC103866081, LOC103866087, LOC103866093, LOC103866094,
LOC103866142, LOC103866143, LOC103866177, LOC103866191, LOC103866194, LOC103866228, LOC103866237, LOC103866308, LOC103866388, LOC103866395, LOC103866397, LOC103866403, LOC103866420, LOC103866422, LOC103866438, LOC103866451, LOC103866457, LOC103866465, LOC103866466, LOC103866490, LOC103866526, LOC103866553, LOC103866579, LOC103866587, LOC103866603,
LOC103866604, LOC103866607, LOC103866620, LOC103866632, LOC103866633, LOC103866669, LOC103866672, LOC103866702, LOC103866710, LOC103866712, LOC103866730, LOC103866731, LOC103866748, LOC103866793, LOC103866810, LOC103866855, LOC103866872, LOC103866962, LOC103866978, LOC103866981, LOC103867100, LOC103867103, LOC103867174, LOC103867194, LOC103867215,
LOC103867258, LOC103867263, LOC103867283, LOC103867291, LOC103867345, LOC103867356, LOC103867363, LOC103867382, LOC103867398, LOC103867419, LOC103867433, LOC103867441, LOC103867480, LOC103867509, LOC103867512, LOC103867514, LOC103867521, LOC103867569, LOC103867578, LOC103867580, LOC103867610, LOC103867627, LOC103867629, LOC103867662, LOC103867677,
LOC103867715, LOC103867759, LOC103867777, LOC103867784, LOC103867792, LOC103867829, LOC103867905, LOC103867909, LOC103867965, LOC103867968, LOC103867969, LOC103868113, LOC103868130, LOC103868135, LOC103868189, LOC103868207, LOC103868226, LOC103868273, LOC103868274, LOC103868285, LOC103868293, LOC103868298, LOC103868330, LOC103868336, LOC103868353,
LOC103868372, LOC103868375, LOC103868378, LOC103868402, LOC103868403, LOC103868405, LOC103868421, LOC103868454, LOC103868456, LOC103868479, LOC103868485, LOC103868486, LOC103868491, LOC103868495, LOC103868501, LOC103868512, LOC103868518, LOC103868521, LOC103868589, LOC103868612, LOC103868621, LOC103868623, LOC103868631, LOC103868649, LOC103868672,
LOC103868720, LOC103868731, LOC103868739, LOC103868775, LOC103868792, LOC103868801, LOC103868838, LOC103868894, LOC103868954, LOC103868966, LOC103868987, LOC103869010, LOC103869018, LOC103869042, LOC103869060, LOC103869070, LOC103869072, LOC103869093, LOC103869097, LOC103869098, LOC103869122, LOC103869133, LOC103869138, LOC103869148, LOC103869184,
LOC103869211, LOC103869229, LOC103869248, LOC103869255, LOC103869269, LOC103869342, LOC103869368, LOC103869372, LOC103869480, LOC103869507, LOC103869514, LOC103869518, LOC103869530, LOC103869532, LOC103869555, LOC103869623, LOC103869632, LOC103869644, LOC103869657, LOC103869660, LOC103869694, LOC103869710, LOC103869735, LOC103869739, LOC103869740,
LOC103869773, LOC103869787, LOC103869793, LOC103869794, LOC103869833, LOC103869834, LOC103869835, LOC103869849, LOC103869862, LOC103869892, LOC103869907, LOC103869918, LOC103869920, LOC103869926, LOC103869929, LOC103869936, LOC103869964, LOC103869994, LOC103870004, LOC103870012, LOC103870016, LOC103870075, LOC103870078, LOC103870096, LOC103870098,
LOC103870137, LOC103870138, LOC103870167, LOC103870208, LOC103870221, LOC103870222, LOC103870240, LOC103870252, LOC103870253, LOC103870261, LOC103870262, LOC103870289, LOC103870337, LOC103870359, LOC103870375, LOC103870384, LOC103870410, LOC103870419, LOC103870429, LOC103870466, LOC103870477, LOC103870518, LOC103870524, LOC103870526, LOC103870543,
LOC103870544, LOC103870575, LOC103870585, LOC103870622, LOC103870624, LOC103870633, LOC103870651, LOC103870653, LOC103870654, LOC103870658, LOC103870700, LOC103870761, LOC103870771, LOC103870799, LOC103870839, LOC103870844, LOC103870858, LOC103870876, LOC103870903, LOC103870915, LOC103870970, LOC103871014, LOC103871069, LOC103871129, LOC103871135,
LOC103871137, LOC103871138, LOC103871190, LOC103871191, LOC103871280, LOC103871282, LOC103871310, LOC103871347, LOC103871359, LOC103871389, LOC103871423, LOC103871426, LOC103871442, LOC103871452, LOC103871465, LOC103871466, LOC103871494, LOC103871511, LOC103871512, LOC103871513, LOC103871522, LOC103871526, LOC103871527, LOC103871554, LOC103871559,
LOC103871560, LOC103871563, LOC103871568, LOC103871570, LOC103871582, LOC103871589, LOC103871598, LOC103871621, LOC103871690, LOC103871697, LOC103871701, LOC103871717, LOC103871735, LOC103871737, LOC103871740, LOC103871741, LOC103871748, LOC103871761, LOC103871777, LOC103871881, LOC103871914, LOC103871949, LOC103871953, LOC103871961, LOC103872053,
LOC103872117, LOC103872145, LOC103872198, LOC103872319, LOC103872333, LOC103872347, LOC103872349, LOC103872355, LOC103872379, LOC103872386, LOC103872389, LOC103872404, LOC103872405, LOC103872419, LOC103872460, LOC103872522, LOC103872538, LOC103872539, LOC103872588, LOC103872639, LOC103872711, LOC103872734, LOC103872745, LOC103872747, LOC103872760,
LOC103872788, LOC103872827, LOC103872832, LOC103872874, LOC103872883, LOC103872891, LOC103872893, LOC103872921, LOC103872973, LOC103873006, LOC103873024, LOC103873071, LOC103873111, LOC103873112, LOC103873160, LOC103873184, LOC103873193, LOC103873202, LOC103873203, LOC103873228, LOC103873262, LOC103873266, LOC103873275, LOC103873311, LOC103873315,
LOC103873342, LOC103873351, LOC103873368, LOC103873407, LOC103873425, LOC103873463, LOC103873464, LOC103873473, LOC103873485, LOC103873492, LOC103873535, LOC103873563, LOC103873569, LOC103873628, LOC103873653, LOC103873665, LOC103873683, LOC103873714, LOC103873739, LOC103873743, LOC103873759, LOC103873760, LOC103873761, LOC103873768, LOC103873787,
LOC103873795, LOC103873869, LOC103873879, LOC103873888, LOC103873899, LOC103873907, LOC103873938, LOC103873982, LOC103873990, LOC103874013, LOC103874014, LOC103874022, LOC103874036, LOC103874042, LOC103874047, LOC103874074, LOC103874086, LOC103874094, LOC103874134, LOC103874143, LOC103874147, LOC103874151, LOC103874154, LOC103874284, LOC103874319,
LOC103874338, LOC103874363, LOC103874364, LOC103874419, LOC103874425, LOC103874437, LOC103874444, LOC103874487, LOC103874488, LOC103874495, LOC103874515, LOC103874516, LOC103874517, LOC103874537, LOC103874558, LOC103874562, LOC103874564, LOC103874620, LOC103874641, LOC103874645, LOC103874658, LOC103874696, LOC103874799, LOC103874804, LOC103874839,
LOC103874878, LOC103874893, LOC103874908, LOC103874921, LOC103874975, LOC103874988, LOC103875007, LOC103875051, LOC103875070, LOC103875086, LOC103875089, LOC103875098, LOC103875103, LOC103875104, LOC103875115, LOC103875140, LOC103875142, LOC103875182, LOC103875208, LOC103875259, LOC103875282, LOC103875283, LOC103875300, LOC103875301, LOC103875315,
LOC103875342, LOC103875344, LOC103875359, LOC103875391, LOC103875424, LOC103875441, LOC103875447, LOC103875451, LOC103875460, MIR5723, TRNAA-CGC, TRNAA-UGC, TRNAD-GUC, TRNAE-UUC, TRNAF-GAA, TRNAG-CCC, TRNAG-GCC, TRNAI-UAU, TRNAK-UUU, TRNAN-GUU, TRNAQ-CUG, TRNAR-ACG, TRNAR-CCU, TRNAS-AGA, TRNAS-UGA,
TRNAT-CGU, TRNAT-UGU, TRNAV-CAC, TRNAV-UAC
